Organism: Clostridium bovifaecis. Proteins placed by automatic annotation (unreviewed entries).

Member: molybdopterin molybdotransferase (EC 2.10.1.1). Genes: GOM49_06000 (A0A6I6EM23), GOM49_09905 (A0A6I6EP04), GOM49_06005 (A0A6I6ERA9)
  adenylyl-molybdopterin + molybdate = Mo-molybdopterin + AMP + H(+) [RHEA:35047]
Member: GTP 3',8-cyclase (EC 4.1.99.22). Genes: moaA (GOM49_06010, A0A6I6EWW4)
  GTP + AH2 + S-adenosyl-L-methionine = (8S)-3',8-cyclo-7,8-dihydroguanosine 5'-triphosphate + 5'-deoxyadenosine + L-methionine + A + H(+) [RHEA:49576]
Member: cyclic pyranopterin monophosphate synthase (EC 4.6.1.17). Genes: moaC (GOM49_06015, A0A6I6ELX4)
  (8S)-3',8-cyclo-7,8-dihydroguanosine 5'-triphosphate = cyclic pyranopterin phosphate + diphosphate [RHEA:49580]
Other members. Genes: GOM49_05980 (A0A6I6EUY2)

Pathway: molybdopterin biosynthesis (cofactor biosynthesis) in Clostridium bovifaecis.
